Malonyl-CoA biosynthesis in Tetragenococcus muriaticus 3MR10-3

Class: Lipid metabolism. Proteins placed by automatic annotation (unreviewed entries).

Sub-pathway: malonyl-CoA from acetyl-CoA
Step 1 of 1: biotin carboxylase (EC 6.3.4.14). Genes: TMU3MR103_1641 (A0A091BZP6)
  N(6)-biotinyl-L-lysyl-[protein] + hydrogencarbonate + ATP = N(6)-carboxybiotinyl-L-lysyl-[protein] + ADP + phosphate + H(+) [RHEA:13501]
Step 1 of 1: acetyl-CoA carboxytransferase (EC 2.1.3.15). Genes: TMU3MR103_1638 (A0A091BX30)
  N(6)-carboxybiotinyl-L-lysyl-[protein] + acetyl-CoA = N(6)-biotinyl-L-lysyl-[protein] + malonyl-CoA [RHEA:54728]
